Arginine and proline metabolism in Eubacterium hallii L2 7
Subsystem of AGORA2 Eubacterium hallii L2 7, a genome-scale metabolic model of Eubacterium hallii L2 7, version 2.01. It holds 15 reactions and 21 genes.

1. 1-Pyrroline-4-hydroxy-2-carboxylate aminohydrolase (decyclizing) (1P4H2CBXLAH), EC 3.5.4.22
   1-Pyrroline-4-hydroxy-2-carboxylate + H2O + H+ ⇌ 2,5-Dioxopentanoate + Ammonium  (cytosol)
   Genes: g.1364.peg.1284

2. acetylornithine transaminase (ACOTA), EC 2.6.1.11
   N(2)-acetyl-L-ornithine + 2-Oxoglutarate ⇌ 2-acetamido-5-oxopentanoate + L-glutamate  (cytosol)
   Genes: g.1364.peg.1006 or g.1364.peg.393

3. glutamate 5-kinase (GLU5K), EC 2.7.2.11
   ATP + L-glutamate → ADP + L-Glutamate 5-phosphate  (cytosol)
   Genes: g.1364.peg.63

4. Glutamate-5-semialdehyde dehydrogenase, reversible (G5SDr), EC 1.2.1.41
   L-Glutamate 5-phosphate + H+ + NADPH ⇌ L-Glutamate 5-semialdehyde + NADP+ + phosphate  (cytosol)
   Genes: g.1364.peg.878

5. ornithine transacetylase (ORNTAC), EC 2.3.1.35
   N(2)-acetyl-L-ornithine + L-glutamate ⇌ N-acetyl-L-glutamate(2-) + Ornithine  (cytosol)
   Genes: g.1364.peg.307

6. acetylglutamate kinase (ACGK), EC 2.7.2.8
   N-acetyl-L-glutamate(2-) + ATP → N-acetyl-L-gamma-glutamyl phosphate(3-) + ADP  (cytosol)
   Genes: g.1364.peg.407 or g.1364.peg.407

7. arginine decarboxylase (ARGDC), EC 4.1.1.19
   L-arginine + H+ → agmatinium(2+) + CO2  (cytosol)
   Genes: g.1364.peg.2290

8. Carbamate kinase (CBMK)
   ATP + CO2 + Ammonium → ADP + Carbamoyl phosphate + 2 H+  (cytosol)
   Genes: g.1364.peg.1524 or g.1364.peg.742

9. L-Erythro-4-Hydroxyglutamate:2-Oxoglutarate Aminotransferase (EHGLAT), EC 2.6.1.1
   2-Oxoglutarate + erythro-4-hydroxy-L-glutamate(1-) → 4-hydroxy-2-oxoglutarate(2-) + L-glutamate  (cytosol)
   Genes: g.1364.peg.365 or g.1364.peg.2193 or g.1364.peg.1651 or g.1364.peg.516 or g.1364.peg.885 or g.1364.peg.2151

10. gamma-glutamyl-gamma aminobutyric acid dehydrogenase (GGGABADr), EC 1.2.1.-
   gamma-glutamyl-gamma-butyraldehyde + H2O + NADP+ ⇌ gamma-glutamyl-gamma aminobutyric acid + 2 H+ + NADPH  (cytosol)
   Genes: g.1364.peg.1296

11. Gamma-glutamyl-gamma aminobutyric acid dehydrogenase, NAD (GGGABARr), EC 1.2.1.-
   gamma-glutamyl-gamma-butyraldehyde + H2O + NAD+ ⇌ gamma-glutamyl-gamma aminobutyric acid + 2 H+ + NADH  (cytosol)
   Genes: g.1364.peg.1296

12. methylthioadenosine nucleosidase (MTAN), EC 3.2.2.16
   5-Methylthioadenosine + H2O → 5-Methylthio-D-ribose + Adenine  (cytosol)
   Genes: g.1364.peg.2350 and g.1364.peg.2350

13. 5-methylthioribose kinase (MTRK), EC 2.7.1.100
   5-Methylthio-D-ribose + ATP → 5-Methylthio-5-deoxy-D-ribose 1-phosphate + ADP + H+  (cytosol)
   Genes: g.1364.peg.2775 or g.1364.peg.2622

14. L-ProlineNADP+ 5-oxidoreductase (P5CRyr), EC 1.5.1.2
   NADP+ + L-proline ⇌ 1-Pyrroline-5-carboxylate + 2 H+ + NADPH  (cytosol)
   Genes: g.1364.peg.2806

15. L-ProlineNAD+ 5-Oxidoreductase (PRO1x), EC 1.5.1.2, 1.5.99.8
   NAD+ + L-proline → 1-Pyrroline-5-carboxylate + 2 H+ + NADH  (cytosol)
   Genes: g.1364.peg.2806